A KEGG organism pathway
Organism: Piliocolobus tephrosceles (Ugandan red Colobus) (Eukaryotes > Animals > Mammals > Primates)
Genes are placed on KEGG's reference pathway by orthology. The organism may not use every step.

Interactions and regulation (reference wiring, genes placed by orthology):
KRAS activates PIK3CA group (PIK3CA, PIK3CB, PIK3CD, PIK3R1, PIK3R3, PIK3R2), BRAF/RAF1/ARAF and RALGDS/111530411 [RALGDS].
BRAF/RAF1/ARAF activates MAP2K1 by phosphorylation.
MAP2K1 activates MAPK3/MAPK1 and MAPK10/MAPK9/MAPK8 by phosphorylation.
RALGDS/111530411 [RALGDS] activates RALA/RALB.
RALA/RALB activates PLD2/PLD1.
PLD2/PLD1 activates Phosphatidate.
Phosphatidylinositol-3,4,5-trisphosphate activates PIK3CA group, ARHGEF6 and AKT1/AKT3/AKT2.
ARHGEF6 activates RAC1/RAC2/RAC3.
RAC1/RAC2/RAC3 activates NFKB1/RELA.
AKT1/AKT3/AKT2 activates CHUK/IKBKB by phosphorylation.
AKT1/AKT3/AKT2 inhibits BAD and CASP9 by phosphorylation.
BAD inhibits BCL2L1.
CHUK/IKBKB activates NFKB1/RELA.
TGFA activates EGFR.
EGFR binds ERBB2.
EGF activates EGFR.
The complex of ERBB2 + EGFR activates JAK1.
The complex of ERBB2 + EGFR acts indirectly on PIK3CA group.
PIK3CA group activates Phosphatidylinositol-3,4,5-trisphosphate.
AKT1/AKT3/AKT2 activates BCL2L1.
AKT1/AKT3/AKT2 acts indirectly on NFKB1/RELA.
AKT1/AKT3/AKT2 activates MTOR by phosphorylation.
MTOR activates RPS6KB2.
NFKB1/RELA induces expression of VEGFA.
JAK1 activates 111537369 [STAT3] and STAT1 by phosphorylation.
STAT1 induces expression of VEGFA.
111537369 [STAT3] induces expression of VEGFA.
CDK4/CDK6 binds CCND1.
TP53 has lost its interaction with CDKN1A, GADD45B/GADD45G/GADD45A, BAX, BAK1, DDB2 and POLK.
The complex of CDK4/CDK6 + CCND1 phosphorylates RB1.
RB1 dissociates from E2F1/E2F2/E2F3.
TGFB1/TGFB2/TGFB3 activates the complex of TGFBR1 + TGFBR2.
The complex of TGFBR1 + TGFBR2 activates SMAD2/SMAD3 by phosphorylation.
SMAD2/SMAD3 binds SMAD4.
TGFBR1 binds TGFBR2.
BRCA2 binds RAD51.

Genes:
PIK3CA (111521403): phosphatidylinositol 4,5-bisphosphate 3-kinase catalytic subunit alpha isoform [K00922; EC 2.7.1.153]
PIK3CB (111523340): phosphatidylinositol 4,5-bisphosphate 3-kinase catalytic subunit beta isoform [K00922; EC 2.7.1.153]
PIK3CD (111544647): phosphatidylinositol 4,5-bisphosphate 3-kinase catalytic subunit delta isoform isoform X1 [K00922; EC 2.7.1.153]
PLD2 (111521351): phospholipase D2 [K01115; EC 3.1.4.4]
PLD1 (111543478): phospholipase D1 isoform X1 [K01115; EC 3.1.4.4]
CDK4 (111541790): cyclin-dependent kinase 4 [K02089; EC 2.7.11.22]
CDK6 (111552475): cyclin-dependent kinase 6 [K02091; EC 2.7.11.22]
BAD (111522294): bcl2-associated agonist of cell death [K02158]
BAX (111520083): apoptosis regulator BAX isoform X1 [K02159]
NFKB1 (111547971): nuclear factor NF-kappa-B p105 subunit isoform X1 [K02580]
PIK3R1 (111539891): phosphatidylinositol 3-kinase regulatory subunit alpha isoform X1 [K02649]
PIK3R3 (111548774): phosphatidylinositol 3-kinase regulatory subunit gamma [K02649]
PIK3R2 (111554247): phosphatidylinositol 3-kinase regulatory subunit beta [K02649]
POLK (111539938): DNA polymerase kappa [K03511; EC 2.7.7.7]
EGF (111547933): pro-epidermal growth factor [K04357]
EGFR (111555709): epidermal growth factor receptor isoform X1 [K04361; EC 2.7.10.1]
BRAF (111521522): serine/threonine-protein kinase B-raf isoform X1 [K04365; EC 2.7.11.1]
RAF1 (111546904): RAF proto-oncogene serine/threonine-protein kinase isoform X1 [K04366; EC 2.7.11.1]
MAP2K1 (111548354): dual specificity mitogen-activated protein kinase kinase 1 [K04368; EC 2.7.12.2]
MAPK3 (111525729): mitogen-activated protein kinase 3 isoform X1 [K04371; EC 2.7.11.24]
MAPK1 (111530673): mitogen-activated protein kinase 1 [K04371; EC 2.7.11.24]
TGFBR2 (111526524): TGF-beta receptor type-2 isoform X1 [K04388; EC 2.7.11.30]
RAC1 (111530500): ras-related C3 botulinum toxin substrate 1 [K04392]
CDC42 (111547718): cell division control protein 42 homolog [K04393]
CASP9 (111527287): caspase-9 isoform X1 [K04399; EC 3.4.22.62]
GADD45B (111520681): growth arrest and DNA damage-inducible protein GADD45 beta [K04402]
GADD45G (111528537): growth arrest and DNA damage-inducible protein GADD45 gamma [K04402]
GADD45A (111541101): growth arrest and DNA damage-inducible protein GADD45 alpha [K04402]
MAPK10 (111530867): mitogen-activated protein kinase 10 isoform X1 [K04440; EC 2.7.11.24]
MAPK9 (111535725): mitogen-activated protein kinase 9 isoform X1 [K04440; EC 2.7.11.24]
MAPK8 (111554538): mitogen-activated protein kinase 8 isoform X1 [K04440; EC 2.7.11.24]
TP53 (111527100): cellular tumor antigen p53 isoform X1 [K04451]
AKT1 (111538340): RAC-alpha serine/threonine-protein kinase [K04456; EC 2.7.11.1]
AKT3 (111545216): RAC-gamma serine/threonine-protein kinase isoform X1 [K04456; EC 2.7.11.1]
AKT2 (111554120): RAC-beta serine/threonine-protein kinase isoform X1 [K04456; EC 2.7.11.1]
CHUK (111538794): inhibitor of nuclear factor kappa-B kinase subunit alpha isoform X1 [K04467; EC 2.7.11.10]
RAD51 (111524269): DNA repair protein RAD51 [K04482]
SMAD2 (111539679): mothers against decapentaplegic homolog 2 isoform X1 [K04500]
SMAD4 (111539654): mothers against decapentaplegic homolog 4 [K04501]
CCND1 (111522272): G1/S-specific cyclin-D1 [K04503]
BCL2L1 (111548123): bcl-2-like protein 1 isoform X1 [K04570]
TGFBR1 (111536462): TGF-beta receptor type-1 isoform X1 [K04674; EC 2.7.11.30]
RPS6KB2 (111522215): ribosomal protein S6 kinase beta-2 isoform X2 [K04688; EC 2.7.11.1]
111537369: signal transducer and activator of transcription 3 isoform X1 [K04692]
RELA (111522422): transcription factor p65 isoform X1 [K04735]
ERBB2 (111537465): receptor tyrosine-protein kinase erbB-2 [K05083; EC 2.7.10.1]
VEGFA (111543089): vascular endothelial growth factor A isoform X1 [K05448]
ARHGEF6 (111531587): Rho guanine nucleotide exchange factor 6 [K05729]
RB1 (111523077): retinoblastoma-associated protein [K06618]
E2F3 (111541114): transcription factor E2F3 isoform X1 [K06620]
CDKN1A (111542983): cyclin-dependent kinase inhibitor 1 [K06625]
MTOR (111526309): serine/threonine-protein kinase mTOR isoform X1 [K07203; EC 2.7.11.1]
IKBKB (111544093): inhibitor of nuclear factor kappa-B kinase subunit beta isoform X1 [K07209; EC 2.7.11.10]
KRAS (111540622): GTPase KRas isoform X1 [K07827]
RALA (111552249): ras-related protein Ral-A [K07834]
RALB (111521675): ras-related protein Ral-B [K07835]
RAC2 (111549042): ras-related C3 botulinum toxin substrate 2 [K07860]
RAC3 (111527658): ras-related C3 botulinum toxin substrate 3 isoform X2 [K07861]
RALGDS (111524003): ral guanine nucleotide dissociation stimulator [K08732]
111530411: ral guanine nucleotide dissociation stimulator [K08732]
TGFA (111550529): protransforming growth factor alpha isoform X1 [K08774]
BRCA2 (111540474): breast cancer type 2 susceptibility protein isoform X1 [K08775]
ARAF (111536410): serine/threonine-protein kinase A-Raf isoform X1 [K08845; EC 2.7.11.1]
E2F2 (111547703): transcription factor E2F2 isoform X1 [K09389]
DDB2 (111544893): DNA damage-binding protein 2 isoform X1 [K10140]
JAK1 (111541367): tyrosine-protein kinase JAK1 isoform X1 [K11217; EC 2.7.10.2]
STAT1 (111546340): signal transducer and activator of transcription 1-alpha/beta [K11220]
TGFB1 (111554142): transforming growth factor beta-1 proprotein isoform X2 [K13375]
TGFB2 (111537117): transforming growth factor beta-2 proprotein isoform X1 [K13376]
TGFB3 (111555026): transforming growth factor beta-3 proprotein [K13377]
BAK1 (111542928): bcl-2 homologous antagonist/killer [K14021]
E2F1 (111548151): transcription factor E2F1 [K17454]
SMAD3 (111548349): mothers against decapentaplegic homolog 3 isoform X1 [K23605]

The pathway described above: Pancreatic cancer - Piliocolobus tephrosceles (Ugandan red Colobus)
KEGG pathway pteh05212
Class: Human Diseases > Cancer: specific types
